KDO(2)-lipid A biosynthesis in Desulfosoma caldarium

Class: Glycolipid biosynthesis. Proteins placed by automatic annotation (unreviewed entries).

Other members. Genes: acpP (EDC27_1250, A0A3N1UQ35)
